EMBL GEMs Photobacterium galatheae S2753: Glycine, serine, alanine, and threonine metabolism
Organism: Photobacterium galatheae S2753
3 reactions and 2 genes.
The model file names no subsystems; reactions are grouped by the subsystem or pathway that their identifiers have in BiGG, VMH, KEGG or MetaCyc, so a group may be only a fragment of its pathway.

- L-2-Amino-3-oxobutanoate + CoA → Acetyl-CoA + Glycine in the cytosol. Glycine C acetyltransferase  irreversible (EC 2.3.1.37), encoded by WP_036754717.1.
- L-Allo-threonine → Acetaldehyde + Glycine in the cytosol. L-allo-Threonine Aldolase (EC 4.1.2.5), encoded by WP_036751582.1.
- L-Threonine → Acetaldehyde + Glycine in the cytosol. Threonine aldolase (EC 4.1.2.5), encoded by WP_036751582.1.

Genes: WP_036754717.1, WP_036751582.1